A KEGG organism pathway
Organism: Nilaparvata lugens (brown planthopper) (Eukaryotes > Animals > Insects > other Insecta)
Derived from the reference map by orthology, which does not show that the pathway is active here.

Reaction sequence 1:
Step 1: Acetyl-CoA + Oxaloacetate <=> Citrate. Citrate + CoA <=> Acetyl-CoA + H2O + Oxaloacetate (R00351, EC 2.3.3.1). Catalysed by citrate synthase: kdn (111052457).
Step 2: Citrate <=> Isocitrate. Citrate <=> cis-Aconitate + H2O (R01325, EC 4.2.1.3). Catalysed by aconitate hydratase: 111064425, 111044390, 120355889. Then: Isocitrate <=> cis-Aconitate + H2O (R01900, EC 4.2.1.3). Catalysed by aconitate hydratase: 111064425, 111044390, 120355889. Alternatively: Citrate <=> Isocitrate (R01324, EC 4.2.1.3). Catalysed by aconitate hydratase: 111064425, 111044390, 120355889.
Step 3: Isocitrate => 2-Oxoglutarate. Isocitrate + NADP+ <=> Oxalosuccinate + NADPH + H+ (R01899, EC 1.1.1.42). Catalysed by isocitrate dehydrogenase: Idh (111053490), 111057518. Then: Oxalosuccinate <=> 2-Oxoglutarate + CO2 (R00268, EC 1.1.1.42). Catalysed by isocitrate dehydrogenase: Idh, 111057518. Alternatively: Isocitrate + NADP+ <=> 2-Oxoglutarate + CO2 + NADPH + H+ (R00267, EC 1.1.1.42). Catalysed by isocitrate dehydrogenase: Idh, 111057518. Alternatively: Isocitrate + NAD+ <=> 2-Oxoglutarate + CO2 + NADH + H+ (R00709, EC 1.1.1.41). Catalysed by isocitrate dehydrogenase (NAD+): 111063061, Idh3b (111063801), Idh3a (111064356), 111052134, Idh3g (111052492).
Step 4: 2-Oxoglutarate + Enzyme N6-(lipoyl)lysine => [Dihydrolipoyllysine-residue succinyltransferase] S-succinyldihydrolipoyllysine. 2-Oxoglutarate + Thiamin diphosphate <=> 3-Carboxy-1-hydroxypropyl-ThPP + CO2 (R00621, EC 1.2.4.2). Catalysed by 2-oxoglutarate dehydrogenase E1 component: 111046263, 111049140, 111049146. Then: 3-Carboxy-1-hydroxypropyl-ThPP + Enzyme N6-(lipoyl)lysine <=> [Dihydrolipoyllysine-residue succinyltransferase] S-succinyldihydrolipoyllysine + Thiamin diphosphate (R03316, EC 1.2.4.2). Catalysed by 2-oxoglutarate dehydrogenase E1 component: 111046263, 111049140, 111049146. Alternatively: 2-Oxoglutarate + Enzyme N6-(lipoyl)lysine <=> [Dihydrolipoyllysine-residue succinyltransferase] S-succinyldihydrolipoyllysine + CO2 (R01700, EC 1.2.4.2). Catalysed by 2-oxoglutarate dehydrogenase E1 component: 111046263, 111049140, 111049146.
Step 5: [Dihydrolipoyllysine-residue succinyltransferase] S-succinyldihydrolipoyllysine <=> Succinyl-CoA + Enzyme N6-(dihydrolipoyl)lysine. Succinyl-CoA + Enzyme N6-(dihydrolipoyl)lysine <=> CoA + [Dihydrolipoyllysine-residue succinyltransferase] S-succinyldihydrolipoyllysine (R02570, EC 2.3.1.61). Catalysed by 2-oxoglutarate dehydrogenase E2 component (dihydrolipoamide succinyltransferase): 111049584.
Step 6: Enzyme N6-(dihydrolipoyl)lysine <=> Enzyme N6-(lipoyl)lysine. Enzyme N6-(dihydrolipoyl)lysine + NAD+ <=> Enzyme N6-(lipoyl)lysine + NADH + H+ (R07618, EC 1.8.1.4). Catalysed by dihydrolipoyl dehydrogenase: 111059050.
Step 7: Succinyl-CoA <=> Succinate. GTP + Succinate + CoA <=> GDP + Orthophosphate + Succinyl-CoA (R00432, EC 6.2.1.4). Catalysed by succinyl-CoA synthetase alpha subunit: Scsalpha1 (111050731); succinyl-CoA synthetase beta subunit: 111053016, 111053168, 120354013, ScsbetaA (111046062), ScsbetaG (111058219). Alternatively: ITP + Succinate + CoA <=> IDP + Orthophosphate + Succinyl-CoA (R00727, EC 6.2.1.4). Catalysed by succinyl-CoA synthetase alpha subunit: Scsalpha1; succinyl-CoA synthetase beta subunit: 111053016, 111053168, 120354013, ScsbetaA, ScsbetaG.
Step 8: Succinate <=> Fumarate. Quinone + Succinate <=> Hydroquinone + Fumarate (R02164, EC 1.3.5.1). Catalysed by succinate dehydrogenase (ubiquinone) flavoprotein subunit: SdhA (111053513); succinate dehydrogenase (ubiquinone) iron-sulfur subunit: SdhB (111043388); succinate dehydrogenase (ubiquinone) cytochrome b560 subunit: 120348872, 111046154; succinate dehydrogenase (ubiquinone) membrane anchor subunit: 120351293, SdhD (111046288).
Step 9: Fumarate <=> (S)-Malate. (S)-Malate <=> Fumarate + H2O (R01082, EC 4.2.1.2). Catalysed by fumarate hydratase, class II: 111059684.
Step 10: (S)-Malate <=> Oxaloacetate. (S)-Malate + NAD+ <=> Oxaloacetate + NADH + H+ (R00342, EC 1.1.1.37). Catalysed by malate dehydrogenase: Mdh1 (111059929); malate dehydrogenase: 111049817, 111050950, Mdh2 (111045253), 111057712.

Reaction sequence 2:
Step 1: Pyruvate + Thiamin diphosphate => 2-(alpha-Hydroxyethyl)thiamine diphosphate. Pyruvate + Thiamin diphosphate <=> 2-(alpha-Hydroxyethyl)thiamine diphosphate + CO2 (R00014, EC 1.2.4.1). Catalysed by pyruvate dehydrogenase E1 component subunit alpha: 111050807, 120348807, 111046252, 111046667; pyruvate dehydrogenase E1 component subunit beta: 111062395, 120354930, 111044848.
Step 2: 2-(alpha-Hydroxyethyl)thiamine diphosphate + Enzyme N6-(lipoyl)lysine <=> [Dihydrolipoyllysine-residue acetyltransferase] S-acetyldihydrolipoyllysine + Thiamin diphosphate (R03270, EC 1.2.4.1). Catalysed by pyruvate dehydrogenase E1 component subunit alpha: 111050807, 120348807, 111046252, 111046667; pyruvate dehydrogenase E1 component subunit beta: 111062395, 120354930, 111044848.
Step 3: [Dihydrolipoyllysine-residue acetyltransferase] S-acetyldihydrolipoyllysine <=> Acetyl-CoA + Enzyme N6-(dihydrolipoyl)lysine. Acetyl-CoA + Enzyme N6-(dihydrolipoyl)lysine <=> CoA + [Dihydrolipoyllysine-residue acetyltransferase] S-acetyldihydrolipoyllysine (R02569, EC 2.3.1.12). Catalysed by pyruvate dehydrogenase E2 component (dihydrolipoyllysine-residue acetyltransferase): 111062433, muc (111051316), 120355221, 111055142.
Alternative to steps 1-3: Pyruvate => Acetyl-CoA. Pyruvate + CoA + NAD+ <=> Acetyl-CoA + CO2 + NADH + H+ (R00209, EC 1.2.1.104). Catalysed by pyruvate dehydrogenase E1 component subunit alpha: 111050807, 120348807, 111046252, 111046667; pyruvate dehydrogenase E1 component subunit beta: 111062395, 120354930, 111044848; dihydrolipoyl dehydrogenase: 111059050; pyruvate dehydrogenase E2 component (dihydrolipoyllysine-residue acetyltransferase): 111062433, muc, 120355221, 111055142.
Step 4: Enzyme N6-(dihydrolipoyl)lysine <=> Enzyme N6-(lipoyl)lysine. Reaction R07618 (111059050), as in step 6 of reaction sequence 1.

Further reactions:
Acetyl-CoA + Oxaloacetate <=> Citrate. ATP + Citrate + CoA <=> ADP + Orthophosphate + Acetyl-CoA + Oxaloacetate (R00352, EC 2.3.3.8). Catalysed by ATP citrate (pro-S)-lyase: ATPCL (111048221).
Oxaloacetate => Phosphoenolpyruvate. GTP + Oxaloacetate <=> GDP + Phosphoenolpyruvate + CO2 (R00431, EC 4.1.1.32). Catalysed by phosphoenolpyruvate carboxykinase (GTP): 111058636.
Oxaloacetate => Phosphoenolpyruvate. ITP + Oxaloacetate <=> IDP + Phosphoenolpyruvate + CO2 (R00726, EC 4.1.1.32). Catalysed by phosphoenolpyruvate carboxykinase (GTP): 111058636.
Pyruvate => Oxaloacetate. ATP + Pyruvate + HCO3- <=> ADP + Orthophosphate + Oxaloacetate (R00344, EC 6.4.1.1). Catalysed by pyruvate carboxylase: PCB (111059250).

Compounds on the reference map, across all species:
Pyruvate; Acetyl-CoA; 2-Oxoglutarate; Oxaloacetate; Succinate; Thiamin diphosphate; Phosphoenolpyruvate; Succinyl-CoA; Fumarate; (S)-Malate; Citrate; Isocitrate; cis-Aconitate; 2-(alpha-Hydroxyethyl)thiamine diphosphate; Oxalosuccinate; 3-Carboxy-1-hydroxypropyl-ThPP; Enzyme N6-(lipoyl)lysine; Enzyme N6-(dihydrolipoyl)lysine; [Dihydrolipoyllysine-residue succinyltransferase] S-succinyldihydrolipoyllysine; [Dihydrolipoyllysine-residue acetyltransferase] S-acetyldihydrolipoyllysine

Name of this pathway: Citrate cycle (TCA cycle) - Nilaparvata lugens (brown planthopper)
KEGG pathway nlu00020
Class: Metabolism > Carbohydrate metabolism

The citrate cycle (TCA cycle, Krebs cycle) is an important aerobic pathway for the final steps of the oxidation of carbohydrates and fatty acids. The cycle starts with acetyl-CoA, the activated form of acetate, derived from glycolysis and pyruvate oxidation for carbohydrates and from beta oxidation of fatty acids. The two-carbon acetyl group in acetyl-CoA is transferred to the four-carbon compound of oxaloacetate to form the six-carbon compound of citrate. In a series of reactions two carbons in citrate are oxidized to CO2 and the reaction pathway supplies NADH for use in the oxidative phosphorylation and other metabolic processes. The pathway also supplies important precursor metabolites including 2-oxoglutarate. At the end of the cycle the remaining four-carbon part is transformed back to oxaloacetate. According to the genome sequence data, many organisms seem to lack genes for the full cycle, but contain genes for specific segments.

Modules complete in this genome:
Citrate cycle, first carbon oxidation, oxaloacetate => 2-oxoglutarate (M00010)
Citrate cycle, second carbon oxidation, 2-oxoglutarate => oxaloacetate (M00011)
Gluconeogenesis, oxaloacetate => fructose-6P (M00003)
Citrate cycle (TCA cycle, Krebs cycle) (M00009)
Pyruvate oxidation, pyruvate => acetyl-CoA (M00307)

Related pathways:
Glycolysis / Gluconeogenesis; Ascorbate and aldarate metabolism; Fatty acid biosynthesis; Fatty acid elongation; Fatty acid degradation; Oxidative phosphorylation; Arginine biosynthesis; Alanine, aspartate and glutamate metabolism; Valine, leucine and isoleucine degradation; Tyrosine metabolism; D-Amino acid metabolism; Glyoxylate and dicarboxylate metabolism
